Pathway: Sulfur metabolism - Actinomyces israelii
KEGG pathway air00920
Organism: Actinomyces israelii (Prokaryotes > Bacteria > Actinomycetota > Actinomyces)
Derived from the reference map by orthology, which does not show that the pathway is active here.
Class: Metabolism > Energy metabolism

Sulfur is an essential element for life and the metabolism of organic sulfur compounds plays an important role in the global sulfur cycle. Sulfur occurs in various oxidation states ranging from +6 in sulfate to -2 in sulfide (H2S). Sulfate reduction can occur in both an energy consuming assimilatory pathway and an energy producing dissimilatory pathway. The assimilatory pathway, which is found in a wide range of organisms, produces reduced sulfur compounds for the biosynthesis of S-containing amino acids and does not lead to direct excretion of sulfide. In the dissimilatory pathway, which is restricted to obligatory anaerobic bacterial and archaeal lineages, sulfate (or sulfur) is the terminal electron acceptor of the respiratory chain producing large quantities of inorganic sulfide. Both pathways start from the activation of sulfate by reaction with ATP to form adenylyl sulfate (APS). In the assimilatory pathway APS is converted to 3'-phosphoadenylyl sulfate (PAPS) and then reduced to sulfite, and sulfite is further reduced to sulfide by the assimilatory sulfite reductase. In the dissimilatory pathway APS is directly reduced to sulfite, and sulfite is further reduced to sulfide by the dissimilatory sulfite reductase. The capacity for oxidation of sulfur is quite widespread among bacteria and archaea, comprising phototrophs and chemolithoautotrophs. The SOX (sulfur-oxidation) system is a well-known sulfur oxidation pathway and is found in both photosynthetic and non-photosynthetic sulfur-oxidizing bacteria. Green sulfur bacteria and purple sulfur bacteria carry out anoxygenic photosynthesis with reduced sulfur compounds such as sulfide and elemental sulfur, as well as thiosulfate (in some species with the SOX system), as the electron donor for photoautotrophic growth. In some chemolithoautotrophic sulfur oxidizers (such as Thiobacillus denitrificans), it has been suggested that dissimilatory sulfur reduction enzymes operate in the reverse direction, forming a sulfur oxidation pathway from sulfite to APS and then to sulfate.

Cysteine biosynthesis, serine => cysteine (module M00021, complete in this genome):
(1) L-Serine => O-Acetyl-L-serine. L-Serine + Acetyl-CoA <=> O-Acetyl-L-serine + CoA (R00586, EC 2.3.1.30). Catalysed by serine O-acetyltransferase: cysE (NCTC12972_01222).
(2) O-Acetyl-L-serine + Hydrogen sulfide => L-Cysteine. O-Acetyl-L-serine + Hydrogen sulfide <=> L-Cysteine + Acetate (R00897, EC 2.5.1.47). Catalysed by cysteine synthase: cysK1 (NCTC12972_01221).

Further reactions:
* Thiosulfate => Tetrathionate. 2 Thiosulfate + Decylubiquinone <=> Tetrathionate + Decylubiquinol (R07177, EC 1.8.5.2). Catalysed by thiosulfate dehydrogenase (quinone) large subunit: NCTC12972_00968.
* Dimethyl sulfoxide => Dimethyl sulfide. Dimethyl sulfide + Menaquinone + H2O <=> Dimethyl sulfoxide + Menaquinol (R09501, EC 1.8.5.3). Catalysed by anaerobic dimethyl sulfoxide reductase subunit A: dmsA (NCTC12972_01615); anaerobic dimethyl sulfoxide reductase subunit B: dmsB (NCTC12972_01616).
* Thiosulfate => Sulfite. Thiosulfate + Cyanide ion <=> Sulfite + Thiocyanate (R01931, EC 2.8.1.1). Catalysed by thiosulfate/3-mercaptopyruvate sulfurtransferase: sseA (NCTC12972_00088).
* L-Homoserine => O-Succinyl-L-homoserine. Succinyl-CoA + L-Homoserine <=> CoA + O-Succinyl-L-homoserine (R01777, EC 2.3.1.46). Catalysed by homoserine O-acetyltransferase/O-succinyltransferase: metX (NCTC12972_01551).

Modules complete in this genome:
* Cysteine biosynthesis, serine => cysteine (M00021)
